FAD biosynthesis in Maribrevibacterium harenarium

Class: Cofactor biosynthesis. Proteins placed by automatic annotation (unreviewed entries).

Sub-pathway: FAD from FMN
Step 1 of 1: FAD synthase (EC 2.7.7.2); riboflavin kinase (EC 2.7.1.26). Genes: ribF (FJM67_10860, A0A501WKD6)
  FMN + ATP + H(+) = FAD + diphosphate [RHEA:17237]
  riboflavin + ATP = FMN + ADP + H(+) [RHEA:14357]
